# Multi-process regulation > phosphatidylinositol and inositol phosphate system > degradation > SAC phosphoinositide phosphatase activities > SAC-group-I phosphoinositide 3,5-phosphatase

Organism: Asparagus officinalis
Source: MapMan bin assignment (PLAZA 5.0)

Genes assigned to this bin (3):
- evm.TU.AsparagusV1_02.1026.V1.1
- evm.TU.AsparagusV1_04.2497.V1.1
- evm.TU.AsparagusV1_Unassigned.269.V1.1

Identifier: 27.5.2.7.1
Parent bin: Multi-process regulation > phosphatidylinositol and inositol phosphate system > degradation > SAC phosphoinositide phosphatase activities
